L-arabinan degradation in Kribbella italica

Class: Glycan metabolism. Proteins placed by automatic annotation (unreviewed entries).

Other members. Genes: HDA39_006851 (A0A7W9JE47)
